A KEGG organism pathway
Organism: Thermotomaculum hydrothermale (Prokaryotes > Bacteria > Acidobacteriota > Thermotomaculum)
Derived from the reference map by orthology, which does not show that the pathway is active here.

Reactions
3-Oxoadipyl-CoA => Succinyl-CoA + Acetyl-CoA. Succinyl-CoA + Acetyl-CoA <=> CoA + 3-Oxoadipyl-CoA (R00829, EC 2.3.1.16). Catalysed by acetyl-CoA acyltransferase: fadA (TTHT_0007).
3-Hydroxypimeloyl-CoA => 3-Oxopimeloyl-CoA. 3-Hydroxypimeloyl-CoA + NAD+ <=> 3-Oxopimeloyl-CoA + NADH + H+ (R05305, EC 1.1.1.35). Catalysed by 3-hydroxyacyl-CoA dehydrogenase: fadN (TTHT_0008).
3-Oxopimeloyl-CoA => Glutaryl-CoA. 3-Oxopimeloyl-CoA + CoA <=> Glutaryl-CoA + Acetyl-CoA (R05586, EC 2.3.1.16). Catalysed by acetyl-CoA acyltransferase: fadA.
Glutaryl-CoA => Crotonoyl-CoA. Glutaryl-CoA + Electron-transferring flavoprotein <=> Crotonoyl-CoA + Reduced electron-transferring flavoprotein + CO2 (R02488, EC 1.3.8.6). Catalysed by glutaryl-CoA dehydrogenase: gcdH (TTHT_1695).
(S)-3-Hydroxybutanoyl-CoA => Acetoacetyl-CoA. (S)-3-Hydroxybutanoyl-CoA + NADP+ <=> Acetoacetyl-CoA + NADPH + H+ (R01976, EC 1.1.1.157). Catalysed by 3-hydroxybutyryl-CoA dehydrogenase: TTHT_0445, TTHT_0873.
Acetoacetyl-CoA => Acetyl-CoA. 2 Acetyl-CoA <=> CoA + Acetoacetyl-CoA (R00238, EC 2.3.1.16, 2.3.1.9). Catalysed by acetyl-CoA C-acetyltransferase: TTHT_1064, TTHT_1589; acetyl-CoA acyltransferase: fadA.
Glutaconyl-1-CoA => Crotonoyl-CoA. Glutaconyl-1-CoA <=> Crotonoyl-CoA + CO2 (R03028, EC 1.3.8.6, 7.2.4.5). Catalysed by glutaconyl-CoA/methylmalonyl-CoA decarboxylase subunit gamma: TTHT_1680.

Name of this pathway: Benzoate degradation - Thermotomaculum hydrothermale
KEGG pathway thyd00362
Class: Metabolism > Xenobiotics biodegradation and metabolism
